Arginine and proline metabolism - Nanorana parkeri (Xizang Plateau frog)
KEGG pathway npr00330
Organism: Nanorana parkeri (Xizang Plateau frog) (Eukaryotes > Animals > Amphibians > Anura)
Projected from a reference pathway through KEGG orthologs, so not all of it need apply to this organism.
Class: Metabolism > Amino acid metabolism

Proline metabolism (module M00972, complete in this genome):
Step 1: L-Ornithine <=> L-Glutamate 5-semialdehyde. L-Ornithine + 2-Oxoglutarate <=> L-Glutamate 5-semialdehyde + L-Glutamate (R00667, EC 2.6.1.13). Catalysed by ornithine--oxo-acid transaminase: OAT (108784795).
Step 2: L-Glutamate 5-semialdehyde <=> (S)-1-Pyrroline-5-carboxylate. L-Glutamate 5-semialdehyde <=> (S)-1-Pyrroline-5-carboxylate + H2O (R03314). Non-enzymatic.
Step 3: (S)-1-Pyrroline-5-carboxylate <=> L-Proline. L-Proline + NAD+ <=> (S)-1-Pyrroline-5-carboxylate + NADH + H+ (R01248, EC 1.5.1.2). Catalysed by pyrroline-5-carboxylate reductase: PYCR1 (108791321), PYCR3 (108800386). Alternatively: L-Proline + NADP+ <=> (S)-1-Pyrroline-5-carboxylate + NADPH + H+ (R01251, EC 1.5.1.2). Catalysed by pyrroline-5-carboxylate reductase: PYCR1, PYCR3.
Step 4: L-Proline => (S)-1-Pyrroline-5-carboxylate. L-Proline + Quinone <=> (S)-1-Pyrroline-5-carboxylate + Hydroquinone (R01253, EC 1.5.5.2). Catalysed by proline dehydrogenase: 108798104.

Creatine pathway (module M00047, complete in this genome):
Step 1: L-Arginine <=> Guanidinoacetate. L-Arginine + Glycine <=> L-Ornithine + Guanidinoacetate (R00565, EC 2.1.4.1). Catalysed by glycine amidinotransferase: GATM (108804813).
Step 2: Guanidinoacetate => Creatine. S-Adenosyl-L-methionine + Guanidinoacetate <=> S-Adenosyl-L-homocysteine + Creatine (R01883, EC 2.1.1.2). Catalysed by guanidinoacetate N-methyltransferase: GAMT (108792400).
Step 3: Creatine => Phosphocreatine. ATP + Creatine <=> ADP + Phosphocreatine (R01881, EC 2.7.3.2). Catalysed by creatine kinase: CKB (108787134), CKMT1A (108795620); creatine kinase M-type: 108803969.
Step 4: Phosphocreatine => Creatinine. Phosphocreatine <=> Creatinine + Orthophosphate (R07420). Non-enzymatic.

Proline biosynthesis, glutamate => proline (module M00015, complete in this genome):
Step 1: L-Glutamate => L-Glutamyl 5-phosphate. ATP + L-Glutamate <=> ADP + L-Glutamyl 5-phosphate (R00239, EC 2.7.2.11). Catalysed by delta-1-pyrroline-5-carboxylate synthetase: ALDH18A1 (108791339).
Step 2: L-Glutamyl 5-phosphate => L-Glutamate 5-semialdehyde. L-Glutamate 5-semialdehyde + Orthophosphate + NADP+ <=> L-Glutamyl 5-phosphate + NADPH + H+ (R03313, EC 1.2.1.41). Catalysed by delta-1-pyrroline-5-carboxylate synthetase: ALDH18A1.
Step 3: L-Glutamate 5-semialdehyde <=> (S)-1-Pyrroline-5-carboxylate. L-Glutamate 5-semialdehyde <=> (S)-1-Pyrroline-5-carboxylate + H2O (R03314). Non-enzymatic.
Step 4: (S)-1-Pyrroline-5-carboxylate <=> L-Proline. Reaction R01251 (PYCR1, PYCR3), as in step 3 of module M00972.

Polyamine biosynthesis, arginine => ornithine => putrescine (module M00134, complete in this genome):
Step 1: L-Arginine => L-Ornithine. L-Arginine + H2O <=> L-Ornithine + Urea (R00551, EC 3.5.3.1). Catalysed by arginase: ARG2 (108794160), ARG1 (108796227).
Step 2: L-Ornithine => Putrescine. L-Ornithine <=> Putrescine + CO2 (R00670, EC 4.1.1.17). Catalysed by ornithine decarboxylase: ODC1 (108789525), 108793530.

GABA biosynthesis, eukaryotes, putrescine => GABA (module M00135, complete in this genome):
Step 1: Putrescine => N-Acetylputrescine. Reaction R01156. No gene is listed for this step.
Step 2: N-Acetylputrescine => N4-Acetylaminobutanal. N-Acetylputrescine + H2O + Oxygen <=> N4-Acetylaminobutanal + Ammonia + Hydrogen peroxide (R04025, EC 1.4.3.4). Catalysed by monoamine oxidase: 108794708, 108800634.
Step 3: N4-Acetylaminobutanal => 4-Acetamidobutanoate. N4-Acetylaminobutanal + NAD+ + H2O <=> 4-Acetamidobutanoate + NADH + H+ (R05050, EC 1.2.1.3). Catalysed by aldehyde dehydrogenase (NAD+): ALDH2 (108788543), ALDH3A2 (108791076), ALDH1B1 (108799809), ALDH16A1 (108801638); aldehyde dehydrogenase family 9 member A1: ALDH9A1 (108798628); aldehyde dehydrogenase family 7 member A1: ALDH7A1 (108799792).
Step 4: 4-Acetamidobutanoate => 4-Aminobutanoate. Reaction R01987. No gene is listed for this step.

Polyamine biosynthesis, arginine => agmatine => putrescine => spermidine (module M00133, partly present):
Step 1: L-Arginine => Agmatine. Reaction R00566. No gene is listed for this step.
Step 2: Agmatine => Putrescine. Reaction R01157. No gene is listed for this step.
Step 3: New starting compound: S-Adenosyl-L-methionine => S-Adenosylmethioninamine. S-Adenosyl-L-methionine + H+ <=> S-Adenosylmethioninamine + CO2 (R00178, EC 4.1.1.50). Catalysed by S-adenosylmethionine decarboxylase: AMD1 (108790092).
Step 4: S-Adenosylmethioninamine + Putrescine => Spermidine. S-Adenosylmethioninamine + Putrescine <=> 5'-Methylthioadenosine + Spermidine (R01920, EC 2.5.1.16). Catalysed by spermidine synthase: SRM (108789095).

Further reactions:
* L-Glutamate 5-semialdehyde => L-Glutamate. L-Glutamate 5-semialdehyde + NADP+ + H2O <=> L-Glutamate + NADPH + H+ (R13148, EC 1.2.1.88). Catalysed by 1-pyrroline-5-carboxylate dehydrogenase: ALDH4A1 (108788415).
* L-Arginine => N(omega)-Hydroxyarginine. L-Arginine + Oxygen + NADPH + H+ <=> N(omega)-Hydroxyarginine + NADP+ + H2O (R00558, EC 1.14.13.39). Catalysed by nitric-oxide synthase, brain: NOS1 (108785232); nitric-oxide synthase, inducible: NOS2 (108801680); nitric-oxide synthase, endothelial: 108803428.
* N(omega)-Hydroxyarginine => Nitric oxide. NADPH + 2 N(omega)-Hydroxyarginine + 2 Oxygen + H+ <=> NADP+ + 2 Nitric oxide + 2 L-Citrulline + 2 H2O (R00111, EC 1.14.13.39). Catalysed by nitric-oxide synthase, brain: NOS1; nitric-oxide synthase, inducible: NOS2; nitric-oxide synthase, endothelial: 108803428.
* 4-Guanidinobutanoate <=> 4-Aminobutanoate. 4-Guanidinobutanoate + H2O <=> 4-Aminobutanoate + Urea (R01990, EC 3.5.3.7). Catalysed by taurocyamine/4-guanidinobutanoate/3-guanidinopropanoate hydrolase: AGMAT (108788405).
* 4-Aminobutanoate => 4-Guanidinobutanoate. L-Arginine + 4-Aminobutanoate <=> L-Ornithine + 4-Guanidinobutanoate (R01989, EC 2.1.4.1). Catalysed by glycine amidinotransferase: GATM.
* 4-Aminobutanoate <=> Homocarnosine. ATP + L-Histidine + 4-Aminobutanoate <=> ADP + Orthophosphate + Homocarnosine (R01991, EC 6.3.2.11). Catalysed by carnosine synthase: 108796244.
* 4-Aminobutanoate => Homocarnosine. Homocarnosine + H2O <=> 4-Aminobutanoate + L-Histidine (R01992, EC 3.4.13.18, 3.4.13.20). Catalysed by beta-Ala-His dipeptidase: 108799252; cytosolic nonspecific dipeptidase: 108799251.
* Putrescine => 4-Aminobutyraldehyde. Putrescine + Oxygen + H2O <=> 4-Aminobutyraldehyde + Ammonia + Hydrogen peroxide (R01151, EC 1.4.3.22). Catalysed by diamine oxidase: AOC1 (108803230).
* 4-Aminobutyraldehyde => 4-Aminobutanoate. 4-Aminobutyraldehyde + NADP+ + H2O <=> 4-Aminobutanoate + NADPH + H+ (R01986, EC 1.2.1.3). Catalysed by aldehyde dehydrogenase (NAD+): ALDH2, ALDH3A2, ALDH1B1, ALDH16A1; aldehyde dehydrogenase family 9 member A1: ALDH9A1; aldehyde dehydrogenase family 7 member A1: ALDH7A1.
* 4-Aminobutyraldehyde => 4-Aminobutanoate. 4-Aminobutyraldehyde + NAD+ + H2O <=> 4-Aminobutanoate + NADH + H+ (R02549, EC 1.2.1.3). Catalysed by aldehyde dehydrogenase (NAD+): ALDH2, ALDH3A2, ALDH1B1, ALDH16A1; aldehyde dehydrogenase family 9 member A1: ALDH9A1; aldehyde dehydrogenase family 7 member A1: ALDH7A1.
* Putrescine => N-Acetylputrescine. Acetyl-CoA + Putrescine <=> CoA + N-Acetylputrescine (R01154, EC 2.3.1.57). Catalysed by diamine N-acetyltransferase: SAT1 (108798991), SATL1 (108800911), 108803148.
* S-Adenosylmethioninamine + Spermidine => Spermine. S-Adenosylmethioninamine + Spermidine <=> 5'-Methylthioadenosine + Spermine (R02869, EC 2.5.1.22). Catalysed by spermine synthase: SMS (108791842).
* Spermine => Spermidine. Spermine + Oxygen + H2O <=> Spermidine + 3-Aminopropanal + Hydrogen peroxide (R09076, EC 1.5.3.16). Catalysed by spermine oxidase: SMOX (108796203).
* L-Glutamate 5-semialdehyde => L-Glutamate. L-Glutamate 5-semialdehyde + NAD+ + H2O <=> L-Glutamate + NADH + H+ (R00245, EC 1.2.1.88). Catalysed by 1-pyrroline-5-carboxylate dehydrogenase: ALDH4A1.
* (S)-1-Pyrroline-5-carboxylate => L-Glutamate. (S)-1-Pyrroline-5-carboxylate + NAD+ + 2 H2O <=> L-Glutamate + NADH + H+ (R00707, EC 1.2.1.88). Catalysed by 1-pyrroline-5-carboxylate dehydrogenase: ALDH4A1.
* L-Proline => Hydroxyproline. L-Proline + 2-Oxoglutarate + Oxygen <=> Hydroxyproline + Succinate + CO2 (R01252, EC 1.14.11.2). Catalysed by prolyl 4-hydroxylase: P4HA2 (108792893), P4HA1 (108799533), P4HA3 (108802239).
* Hydroxyproline => L-1-Pyrroline-3-hydroxy-5-carboxylate. Hydroxyproline + Quinone <=> L-1-Pyrroline-3-hydroxy-5-carboxylate + Hydroquinone (R03295, EC 1.5.5.3). Catalysed by hydroxyproline dehydrogenase: PRODH2 (108789185).
* L-1-Pyrroline-3-hydroxy-5-carboxylate => Hydroxyproline. Hydroxyproline + NAD+ <=> L-1-Pyrroline-3-hydroxy-5-carboxylate + NADH + H+ (R03291, EC 1.5.1.2). Catalysed by pyrroline-5-carboxylate reductase: PYCR1, PYCR3.
* L-1-Pyrroline-3-hydroxy-5-carboxylate => Hydroxyproline. Hydroxyproline + NADP+ <=> L-1-Pyrroline-3-hydroxy-5-carboxylate + NADPH + H+ (R03293, EC 1.5.1.2). Catalysed by pyrroline-5-carboxylate reductase: PYCR1, PYCR3.
* L-4-Hydroxyglutamate semialdehyde => L-erythro-4-Hydroxyglutamate. L-erythro-4-Hydroxyglutamate + NADH + H+ <=> L-4-Hydroxyglutamate semialdehyde + NAD+ + H2O (R05051, EC 1.2.1.88). Catalysed by 1-pyrroline-5-carboxylate dehydrogenase: ALDH4A1.
* L-erythro-4-Hydroxyglutamate => (4R)-4-Hydroxy-2-oxoglutarate. L-erythro-4-Hydroxyglutamate + 2-Oxoglutarate <=> (4R)-4-Hydroxy-2-oxoglutarate + L-Glutamate (R05052, EC 2.6.1.1). Catalysed by aspartate aminotransferase, cytoplasmic: GOT1 (108788250), 108802063.
* (4R)-4-Hydroxy-2-oxoglutarate => Glyoxylate + Pyruvate. (4R)-4-Hydroxy-2-oxoglutarate <=> Pyruvate + Glyoxylate (R00471, EC 4.1.3.16). Catalysed by 4-hydroxy-2-oxoglutarate aldolase: HOGA1 (108792933).
* L-1-Pyrroline-3-hydroxy-5-carboxylate => L-erythro-4-Hydroxyglutamate. L-1-Pyrroline-3-hydroxy-5-carboxylate + NAD+ + 2 H2O <=> L-erythro-4-Hydroxyglutamate + NADH + H+ (R04444, EC 1.2.1.88). Catalysed by 1-pyrroline-5-carboxylate dehydrogenase: ALDH4A1.
* L-1-Pyrroline-3-hydroxy-5-carboxylate => L-erythro-4-Hydroxyglutamate. L-1-Pyrroline-3-hydroxy-5-carboxylate + NADP+ + 2 H2O <=> L-erythro-4-Hydroxyglutamate + NADPH + H+ (R04445, EC 1.2.1.88). Catalysed by 1-pyrroline-5-carboxylate dehydrogenase: ALDH4A1.
* D-Proline => 1-Pyrroline-2-carboxylate. D-Proline + Oxygen <=> 1-Pyrroline-2-carboxylate + Hydrogen peroxide (R02894, EC 1.4.3.3). Catalysed by D-amino-acid oxidase: DAO (108790561).
* Peptide => L-Proline. Peptide + H2O <=> L-Proline + Peptide (R00135, EC 3.4.11.5). Catalysed by cytosol aminopeptidase: LAP3 (108793584).
* trans-3-Hydroxy-L-proline => 1-Pyrroline-2-carboxylate. trans-3-Hydroxy-L-proline <=> 1-Pyrroline-2-carboxylate + H2O (R04374, EC 4.2.1.77). Catalysed by trans-L-3-hydroxyproline dehydratase: L3HYPDH (108791712).

Modules complete in this genome:
* Polyamine biosynthesis, arginine => ornithine => putrescine (M00134)
* GABA biosynthesis, eukaryotes, putrescine => GABA (M00135)
* Creatine pathway (M00047)
* Proline biosynthesis, glutamate => proline (M00015)
* Proline degradation, proline => glutamate (M00970)
* Proline metabolism (M00972)
